One subsystem of AGORA2 Lysinibacillus sphaericus OT4b25, a genome-scale metabolic model of Lysinibacillus sphaericus OT4b25, version 2.01: 145 reactions and 123 genes.
Reactions are grouped by the subsystem they have in other AGORA2 strains.

1. Demand for ATP, Cytosolic
   ATP + Water → ADP + proton + hydrogenphosphate  (cytoplasm)

2. DNA replication
   → DNA replication  (cytoplasm)
   Genes: (Lysinibacillus_sphaericus_OT4b25__.RAST.CDS.4881 or Lysinibacillus_sphaericus_OT4b25__.RAST.CDS.4880 or Lysinibacillus_sphaericus_OT4b25__.RAST.CDS.596 or Lysinibacillus_sphaericus_OT4b25__.RAST.CDS.90) and (Lysinibacillus_sphaericus_OT4b25__.RAST.CDS.549 or Lysinibacillus_sphaericus_OT4b25__.RAST.CDS.4908) and Lysinibacillus_sphaericus_OT4b25__.RAST.CDS.1190 and Lysinibacillus_sphaericus_OT4b25__.RAST.CDS.4142 and Lysinibacillus_sphaericus_OT4b25__.RAST.CDS.1189 and (Lysinibacillus_sphaericus_OT4b25__.RAST.CDS.2164 or Lysinibacillus_sphaericus_OT4b25__.RAST.CDS.616) and unknown gene and Lysinibacillus_sphaericus_OT4b25__.RAST.CDS.4319 and Lysinibacillus_sphaericus_OT4b25__.RAST.CDS.573 and (Lysinibacillus_sphaericus_OT4b25__.RAST.CDS.4371 or Lysinibacillus_sphaericus_OT4b25__.RAST.CDS.3227) and Lysinibacillus_sphaericus_OT4b25__.RAST.CDS.4336 and Lysinibacillus_sphaericus_OT4b25__.RAST.CDS.4141 and Lysinibacillus_sphaericus_OT4b25__.RAST.CDS.2861 and Lysinibacillus_sphaericus_OT4b25__.RAST.CDS.2860 and Lysinibacillus_sphaericus_OT4b25__.RAST.CDS.3930 and (Lysinibacillus_sphaericus_OT4b25__.RAST.CDS.4268 or Lysinibacillus_sphaericus_OT4b25__.RAST.CDS.1882 or Lysinibacillus_sphaericus_OT4b25__.RAST.CDS.1744) and Lysinibacillus_sphaericus_OT4b25__.RAST.CDS.1769 and (Lysinibacillus_sphaericus_OT4b25__.RAST.CDS.576 or Lysinibacillus_sphaericus_OT4b25__.RAST.CDS.4882) and Lysinibacillus_sphaericus_OT4b25__.RAST.CDS.572 and (Lysinibacillus_sphaericus_OT4b25__.RAST.CDS.4823 or Lysinibacillus_sphaericus_OT4b25__.RAST.CDS.2026) and unknown gene and (Lysinibacillus_sphaericus_OT4b25__.RAST.CDS.539 or Lysinibacillus_sphaericus_OT4b25__.RAST.CDS.4909) and Lysinibacillus_sphaericus_OT4b25__.RAST.CDS.577

3. Protein biosynthesis
   → Protein biosynthesis  (cytoplasm)
   Genes: Lysinibacillus_sphaericus_OT4b25__.RAST.CDS.751 and Lysinibacillus_sphaericus_OT4b25__.RAST.CDS.4328 and Lysinibacillus_sphaericus_OT4b25__.RAST.CDS.4277 and Lysinibacillus_sphaericus_OT4b25__.RAST.CDS.1192 and Lysinibacillus_sphaericus_OT4b25__.RAST.CDS.1800 and Lysinibacillus_sphaericus_OT4b25__.RAST.CDS.4360 and Lysinibacillus_sphaericus_OT4b25__.RAST.CDS.779 and Lysinibacillus_sphaericus_OT4b25__.RAST.CDS.763 and Lysinibacillus_sphaericus_OT4b25__.RAST.CDS.765 and (Lysinibacillus_sphaericus_OT4b25__.RAST.CDS.2242 or Lysinibacillus_sphaericus_OT4b25__.RAST.CDS.934) and Lysinibacillus_sphaericus_OT4b25__.RAST.CDS.735 and Lysinibacillus_sphaericus_OT4b25__.RAST.CDS.4369 and Lysinibacillus_sphaericus_OT4b25__.RAST.CDS.760 and Lysinibacillus_sphaericus_OT4b25__.RAST.CDS.563 and unknown gene and Lysinibacillus_sphaericus_OT4b25__.RAST.CDS.767 and Lysinibacillus_sphaericus_OT4b25__.RAST.CDS.762 and unknown gene and Lysinibacillus_sphaericus_OT4b25__.RAST.CDS.4258 and (Lysinibacillus_sphaericus_OT4b25__.RAST.CDS.2246 or Lysinibacillus_sphaericus_OT4b25__.RAST.CDS.1688) and Lysinibacillus_sphaericus_OT4b25__.RAST.CDS.754 and Lysinibacillus_sphaericus_OT4b25__.RAST.CDS.1801 and Lysinibacillus_sphaericus_OT4b25__.RAST.CDS.752 and (Lysinibacillus_sphaericus_OT4b25__.RAST.CDS.4406 or Lysinibacillus_sphaericus_OT4b25__.RAST.CDS.2837) and Lysinibacillus_sphaericus_OT4b25__.RAST.CDS.768 and Lysinibacillus_sphaericus_OT4b25__.RAST.CDS.759 and Lysinibacillus_sphaericus_OT4b25__.RAST.CDS.1969 and Lysinibacillus_sphaericus_OT4b25__.RAST.CDS.742 and Lysinibacillus_sphaericus_OT4b25__.RAST.CDS.770 and Lysinibacillus_sphaericus_OT4b25__.RAST.CDS.1194 and Lysinibacillus_sphaericus_OT4b25__.RAST.CDS.1929 and Lysinibacillus_sphaericus_OT4b25__.RAST.CDS.578 and Lysinibacillus_sphaericus_OT4b25__.RAST.CDS.2028 and (Lysinibacillus_sphaericus_OT4b25__.RAST.CDS.3197 or Lysinibacillus_sphaericus_OT4b25__.RAST.CDS.1770) and Lysinibacillus_sphaericus_OT4b25__.RAST.CDS.775 and Lysinibacillus_sphaericus_OT4b25__.RAST.CDS.1970 and Lysinibacillus_sphaericus_OT4b25__.RAST.CDS.755 and Lysinibacillus_sphaericus_OT4b25__.RAST.CDS.4435 and Lysinibacillus_sphaericus_OT4b25__.RAST.CDS.769 and (Lysinibacillus_sphaericus_OT4b25__.RAST.CDS.162 or Lysinibacillus_sphaericus_OT4b25__.RAST.CDS.3036) and Lysinibacillus_sphaericus_OT4b25__.RAST.CDS.737 and Lysinibacillus_sphaericus_OT4b25__.RAST.CDS.776 and Lysinibacillus_sphaericus_OT4b25__.RAST.CDS.488 and Lysinibacillus_sphaericus_OT4b25__.RAST.CDS.4636 and Lysinibacillus_sphaericus_OT4b25__.RAST.CDS.532 and Lysinibacillus_sphaericus_OT4b25__.RAST.CDS.2145 and unknown gene and Lysinibacillus_sphaericus_OT4b25__.RAST.CDS.129 and Lysinibacillus_sphaericus_OT4b25__.RAST.CDS.777 and Lysinibacillus_sphaericus_OT4b25__.RAST.CDS.600 and Lysinibacillus_sphaericus_OT4b25__.RAST.CDS.3792 and Lysinibacillus_sphaericus_OT4b25__.RAST.CDS.736 and Lysinibacillus_sphaericus_OT4b25__.RAST.CDS.1773 and Lysinibacillus_sphaericus_OT4b25__.RAST.CDS.764 and Lysinibacillus_sphaericus_OT4b25__.RAST.CDS.1931 and Lysinibacillus_sphaericus_OT4b25__.RAST.CDS.757 and Lysinibacillus_sphaericus_OT4b25__.RAST.CDS.784 and Lysinibacillus_sphaericus_OT4b25__.RAST.CDS.727 and Lysinibacillus_sphaericus_OT4b25__.RAST.CDS.743 and Lysinibacillus_sphaericus_OT4b25__.RAST.CDS.758 and Lysinibacillus_sphaericus_OT4b25__.RAST.CDS.595 and Lysinibacillus_sphaericus_OT4b25__.RAST.CDS.504 and Lysinibacillus_sphaericus_OT4b25__.RAST.CDS.597 and Lysinibacillus_sphaericus_OT4b25__.RAST.CDS.4332 and Lysinibacillus_sphaericus_OT4b25__.RAST.CDS.761 and Lysinibacillus_sphaericus_OT4b25__.RAST.CDS.1914 and Lysinibacillus_sphaericus_OT4b25__.RAST.CDS.753 and Lysinibacillus_sphaericus_OT4b25__.RAST.CDS.771 and Lysinibacillus_sphaericus_OT4b25__.RAST.CDS.766 and Lysinibacillus_sphaericus_OT4b25__.RAST.CDS.785 and Lysinibacillus_sphaericus_OT4b25__.RAST.CDS.1193 and Lysinibacillus_sphaericus_OT4b25__.RAST.CDS.1720 and Lysinibacillus_sphaericus_OT4b25__.RAST.CDS.1635 and Lysinibacillus_sphaericus_OT4b25__.RAST.CDS.1996 and Lysinibacillus_sphaericus_OT4b25__.RAST.CDS.1772 and Lysinibacillus_sphaericus_OT4b25__.RAST.CDS.756 and Lysinibacillus_sphaericus_OT4b25__.RAST.CDS.724

4. RNA transcription
   → RNA transcription  (cytoplasm)
   Genes: Lysinibacillus_sphaericus_OT4b25__.RAST.CDS.605 and Lysinibacillus_sphaericus_OT4b25__.RAST.CDS.606 and Lysinibacillus_sphaericus_OT4b25__.RAST.CDS.4337 and unknown gene and Lysinibacillus_sphaericus_OT4b25__.RAST.CDS.4329 and (Lysinibacillus_sphaericus_OT4b25__.RAST.CDS.20 or Lysinibacillus_sphaericus_OT4b25__.RAST.CDS.740) and Lysinibacillus_sphaericus_OT4b25__.RAST.CDS.2165 and unknown gene and Lysinibacillus_sphaericus_OT4b25__.RAST.CDS.4266 and Lysinibacillus_sphaericus_OT4b25__.RAST.CDS.739 and Lysinibacillus_sphaericus_OT4b25__.RAST.CDS.778 and Lysinibacillus_sphaericus_OT4b25__.RAST.CDS.579 and Lysinibacillus_sphaericus_OT4b25__.RAST.CDS.3880

Boundary reactions, cytoplasm, leaves the system: 4-Hydroxy-benzyl alcohol; 5-deoxyribose; Biotin.

Boundary reactions, cytoplasm, both ways: 4,5-dihydroxy-2,3-pentanedione; Produced biomass; Peptidoglycan polymer (n-1 subunits).

Boundary reactions, extracellular, both ways: meso-2,6-Diaminoheptanedioate; (3,4-dihydroxyphenyl)acetate; 3-Hydroxyphenylacetate; 4-Aminobutanoate; Acetaldehyde; N-acetyl-D-glucosamine; Adenosine; Adenosylcobalamin; D-alanine; L-alanine; L-alanyl-L-aspartate; L-alanyl-L-glutamine; L-alanyl-L-glutamate; L-alanylglycine; L-alanyl-L-histidine; L-alanyl-L-leucine; L-alanyl-L-threonine; Allantoin; L-arabinose; Arbutin; L-arginine; Arsenobetaine; L-asparagine; arsenite; arsenate; L-aspartate; (R)-3-hydroxybutyrate; Biotin; benzoate; Benzamide; calcium(2+); Cob(I)alamin; Cob(II)alamin; Cadmium; cellobiose; L-cysteinylglycine; Citrate; Chloride; Carbon dioxide; Co2+; cytosine; crotonobetaine; Cu2+; Cytidine; 2-deoxyadenosine; Deoxycytidine; Deoxyguanosine; Deoxyinosine; Deoxyuridine; Ethanolamine; Ethanol; Fe2+; Fe3+; Ferrichrome; D-Fructose; Fumarate; galactitol; D-Glucosamine; gamma-butyrobetaine; glycolaldehyde; D-glucose; D-gluconate; L-glutamine; L-glutamate; Glycine; Glycyl-L-asparagine; Glycyl-L-aspartate; glycine betaine; Glycerol; Gly-Cys; Glycyl-L-glutamine; Glycyl-L-glutamate; Glycylleucine; Glycyl-L-methionine; Glycylphenylalanine; Glycylproline; Glycyl-L-tyrosine; proton; Water; Hg2+; Hypoxanthine; L-isoleucine; Inosine; potassium; L-lactate; L-leucine; L-lysine; L-malate; Maltose; D-Mannose; D-Methionine; L-methionine; L-methionyl-L-alanine; L-methionine-R-sulfoxide; L-Methionine Sulfoxide; magnesium; Mn2+; D-Mannitol; Molybdate; Sodium; Ammonium; O2; octadecanoate (n-C18:0); Ornithine; oxalate(2-); Lead; L-phenylalanine; Protoheme; hydrogenphosphate; (R)-Pantothenate; Diphosphate; Phenylpropanoate; L-proline; Putrescine; Pyruvate; Riboflavin; Salicin; D-glucitol; D-serine; L-serine; sulfate; Spermidine; Succinate; Sucrose; Thiamin; Thymidine; Trehalose; L-tryptophan; thiosulfate(2-); L-tyrosine; uracil; Uridine; L-valine; Xanthine; Zinc.

Subsystem: Exchange/demand reaction